UDP-N-acetyl-alpha-D-glucosamine biosynthesis in Lawsonella clevelandensis

Class: Nucleotide-sugar biosynthesis. Proteins placed by automatic annotation (unreviewed entries).

Sub-pathway: UDP-N-acetyl-alpha-D-glucosamine from N-acetyl-alpha-D-glucosamine 1-phosphate
Step 1 of 1: UDP-N-acetylglucosamine diphosphorylase (EC 2.7.7.23); glucosamine-1-phosphate N-acetyltransferase (EC 2.3.1.157). Genes: glmU (LC603019_00418, A0A5E3ZW21)
  N-acetyl-alpha-D-glucosamine 1-phosphate + UTP + H(+) = UDP-N-acetyl-alpha-D-glucosamine + diphosphate [RHEA:13509]
  alpha-D-glucosamine 1-phosphate + acetyl-CoA = N-acetyl-alpha-D-glucosamine 1-phosphate + CoA + H(+) [RHEA:13725]
